Organism: Sulfitobacter undariae. Proteins placed by automatic annotation (unreviewed entries).

Sub-pathway: betaine aldehyde from choline (cytochrome c reductase route)
Step 1 of 1: choline dehydrogenase (EC 1.1.99.1). Genes: GGR95_001126 (A0A7W6H0C2)
  choline + A = betaine aldehyde + AH2 [RHEA:17433]

Not placed at a step:
Other members. Genes: betI (GGR95_001122, A0A7W6E910)

Pathway: betaine biosynthesis via choline pathway (amine and polyamine biosynthesis) in Sulfitobacter undariae.
